Organism: Nicotiana tabacum
Source: PlantRegMap

Genes with the motif in their promoter (758):
LOC107794339, LOC107774308, LOC107772464, LOC107825334, LOC107760203, LOC107803587, LOC107763002, LOC107774087, LOC107794535, LOC107831969, LOC107770701, LOC107828294, LOC107819358, LOC107779951, LOC107767477, LOC107806055, LOC107760653, LOC107797596, LOC107780471, LOC107771524, LOC107760627, LOC107828549, LOC107784115, LOC107788009, LOC107780858,
LOC107788211, LOC107805426, LOC107813341, LOC107831797, LOC107809345, LOC107795836, LOC107807596, LOC107797640, LOC107760122, LOC107803146, LOC107808256, LOC107819194, LOC107795222, LOC107794112, LOC107808961, LOC107803784, LOC107806695, LOC107820961, LOC107820822, LOC107760182, LOC107827185, LOC107832742, LOC107805893, LOC107817517, LOC107811286,
LOC107791784, LOC107810519, LOC107818101, LOC107816298, LOC107770509, LOC107767257, LOC107803446, LOC107759573, LOC107818223, LOC107822847, LOC107828476, LOC107772036, LOC107818373, LOC107797564, LOC107761917, LOC107817323, LOC107822047, TRNAS-CGA, LOC107813644, LOC107805647, LOC107761950, LOC107816307, LOC107770950, LOC107772218, LOC107770380,
LOC107764525, LOC107819115, LOC107794933, LOC107779942, LOC107773735, LOC107826487, LOC107809301, LOC107765089, LOC107766210, LOC107803733, LOC107776761, LOC107801098, LOC107830223, LOC107782611, LOC107818288, LOC107768720, LOC107786028, LOC107815811, LOC107821622, LOC107810874, LOC107813165, LOC107815915, LOC107795138, LOC107774077, LOC107812110,
TRNAA-UGC, LOC107817084, LOC107791233, LOC107793421, LOC107820455, LOC107788984, LOC107807548, LOC107782551, LOC107821173, LOC107800378, LOC107760583, LOC107781685, LOC107772567, LOC107799647, LOC107780869, LOC107791698, LOC107828004, LOC107805427, LOC107806215, LOC107783726, LOC107785473, LOC107760572, LOC107797984, LOC107796649, LOC107798549,
LOC107832110, LOC107759390, LOC107807231, LOC107759196, LOC107765875, LOC107815388, LOC107813442, LOC107821099, LOC107815219, LOC107805851, LOC107792038, LOC107759652, LOC107761717, LOC107759736, LOC107781467, LOC107791056, LOC107771214, LOC107812755, LOC107759623, LOC107797034, LOC107818100, LOC107814932, LOC107771071, LOC107796085, LOC107828869,
LOC107822288, LOC107765982, LOC107779326, LOC107792689, LOC107805693, LOC107796223, LOC107767612, LOC107832591, LOC107829131, LOC107789640, LOC107825197, LOC107818880, LOC107786905, LOC107810682, LOC107794253, LOC107826992, LOC107828328, LOC107776883, LOC107795526, LOC107787724, LOC107826315, LOC107821234, LOC107822127, LOC107760448, LOC107788937,
LOC107768625, LOC107805271, LOC107826707, LOC107773127, LOC107822277, LOC107775579, LOC107812000, LOC107771264, LOC107824572, LOC107789830, LOC107787213, LOC107819798, TRNAE-UUC, LOC107827190, LOC107811928, TRNAV-UAC, LOC107779570, LOC107787046, LOC107793491, LOC107823959, LOC107793768, LOC107814286, LOC107769443, LOC107778029, LOC107784830,
LOC107802039, LOC107782334, LOC107791689, LOC107801230, LOC107776196, LOC107785790, LOC107778569, LOC107760658, LOC107762761, LOC107784991, LOC107831593, LOC107830146, LOC107788678, LOC107789368, LOC107775642, LOC107789111, LOC107762646, LOC107765599, LOC107774409, LOC107824517, LOC107825456, LOC107785821, LOC107831673, LOC107819018, TRNAS-GCU,
LOC107763098, LOC107822357, LOC107763283, LOC107827610, LOC107794705, LOC107814994, LOC107814530, LOC107801304, LOC107759209, LOC107780111, LOC107822799, LOC107815869, LOC107829587, LOC107791594, LOC107821398, LOC107767591, LOC107768567, LOC107787728, LOC107828691, LOC107825572, LOC107829317, LOC107804979, LOC107783409, LOC107785213, LOC107816310,
LOC107765073, LOC107817162, LOC107812797, LOC107792896, LOC107798327, LOC107771251, LOC107793266, LOC107766461, LOC107807457, LOC107831812, LOC107776840, LOC107832745, LOC107781722, LOC107786037, LOC107792168, LOC107807030, LOC107790156, LOC107762194, TRNAN-GUU, LOC107814248, LOC107778010, LOC107801735, LOC107790069, LOC107819667, LOC107763306,
LOC107821063, LOC107761472, LOC107793733, LOC107787944, LOC107778412, LOC107818256, LOC107812501, LOC107769581, LOC107797436, LOC107772826, LOC107808819, LOC107797968, LOC107822571, LOC107822343, LOC107825431, LOC107772992, LOC107778257, LOC107784145, LOC107827267, LOC107803653, LOC107773181, LOC107773078, LOC107803373, LOC107786264, TRNAT-AGU,
LOC107803387, LOC107764435, LOC107780006, LOC107803409, LOC107792510, LOC107764698, LOC107768681, LOC107769064, LOC107830065, LOC107770931, LOC107827111, LOC107760681, LOC107803240, LOC107788701, LOC107810621, LOC107820738, LOC107768427, LOC107758912, LOC107768557, LOC107782367, LOC107800807, LOC107820198, LOC107780614, LOC107800604, LOC107765408,
LOC107762057, LOC107759454, LOC107776667, LOC107760434, LOC107791932, LOC107784510, LOC107811996, LOC107768936, LOC107814128, LOC107786819, LOC107813945, LOC107807805, LOC107816573, LOC107789542, LOC107767404, LOC107766476, LOC107819650, LOC107826206, LOC107775325, LOC107820430, LOC107762075, LOC107798263, LOC107821261, LOC107761114, LOC107819920,
LOC107809614, LOC107800261, LOC107829265, LOC107807940, LOC107783661, LOC107829999, LOC107832217, LOC107809900, LOC107826102, LOC107759987, LOC107769386, LOC107814963, LOC107784479, LOC107799191, LOC107774692, LOC107782890, LOC107767711, LOC107803667, LOC107815848, LOC107778494, LOC107785841, LOC107810155, LOC107811296, LOC107787029, LOC107762685,
LOC107814663, LOC107780807, LOC107762716, LOC107813960, LOC107776935, LOC107825403, LOC107800648, LOC107780623, LOC107793522, LOC107806432, LOC107773791, LOC107788108, LOC107778018, LOC107780714, LOC107809637, LOC107825425, LOC107781442, LOC107763365, LOC107784059, LOC107791413, LOC107832415, LOC107796497, LOC107803963, LOC107771450, LOC107765039,
LOC107767269, LOC107778298, LOC107777337, LOC107801022, LOC107792132, LOC107762611, LOC107776096, LOC107782303, LOC107781160, LOC107787363, LOC107796960, LOC107814940, LOC107797832, LOC107812987, LOC107827922, LOC107829861, LOC107759855, LOC107809931, LOC107810684, LOC107831634, LOC107818047, LOC107794324, LOC107827642, LOC107789717, LOC107803164,
LOC107778916, LOC107776239, LOC107795382, LOC107808904, LOC107832539, LOC107795299, LOC107809068, LOC107774073, LOC107763218, LOC107770517, LOC107804845, LOC107794029, LOC107772878, LOC107767685, LOC107792705, LOC107822021, LOC107770808, LOC107822777, LOC107811628, LOC107803702, LOC107821297, LOC107792798, LOC107797453, LOC107779870, LOC107785049,
LOC107773769, LOC107820230, LOC107829885, LOC107764348, LOC107811945, LOC107795208, LOC107814563, LOC107829006, LOC107826138, LOC107816900, LOC107801881, LOC107766016, LOC107759036, LOC107806522, LOC107806717, LOC107818853, LOC107820474, LOC107801855, LOC107769708, LOC107777782, LOC107789805, LOC107799521, LOC107789630, LOC107792759, LOC107787756,
LOC107783232, LOC107816193, LOC107785070, LOC107774016, LOC107828955, LOC107768029, LOC107775431, LOC107788310, LOC107831013, LOC107822692, LOC107818699, LOC107766198, LOC107789798, LOC107767642, LOC107814215, LOC107799768, LOC107817530, LOC107779617, LOC107810872, LOC107768654, LOC107793428, LOC107827139, LOC107822875, LOC107821784, LOC107776677,
LOC107762573, LOC107793558, LOC107803077, LOC107798588, LOC107819533, LOC107771776, LOC107826766, LOC107816521, LOC107771306, LOC107804566, LOC107765941, LOC107764805, LOC107809757, LOC107782172, TRNAM-CAU, LOC107798412, LOC107802564, LOC107802490, LOC107762688, LOC107782996, LOC107827231, LOC107826234, LOC107766188, LOC107789029, LOC107788985,
LOC107801922, LOC107800987, LOC107783919, LOC107801797, LOC107777127, LOC107779053, LOC107791253, LOC107774918, LOC107761822, LOC107810783, LOC107818865, LOC107774091, LOC107763264, LOC107807228, LOC107783576, LOC107795195, LOC107798191, LOC107806572, LOC107822106, LOC107827157, LOC107765522, LOC107765580, LOC107761968, LOC107764025, LOC107808194,
LOC107775076, LOC107776240, LOC107808696, LOC107804255, LOC107818450, LOC107826149, LOC107805484, LOC107763956, TRNAD-GUC, LOC107797651, LOC107824451, LOC107787688, LOC107789753, LOC107762977, LOC107788933, LOC107822852, LOC107793621, LOC107822185, LOC107760527, LOC107816919, LOC107805529, LOC107781552, orf103b, LOC107797419, LOC107760939,
LOC107799917, LOC107816374, LOC107797475, LOC107798408, LOC107829393, LOC107799658, LOC107807143, LOC107761089, LOC107828586, LOC107761726, LOC107767898, LOC107778694, LOC107814655, LOC107769751, LOC107770131, LOC107813292, LOC107796009, LOC107778226, LOC107760495, LOC107808662, LOC107792752, LOC107779884, LOC107822558, LOC107808237, LOC107826503,
LOC107816893, LOC107779313, LOC107824661, LOC107778896, LOC107821904, LOC107796952, LOC107777634, LOC107763030, LOC107816157, LOC107805738, LOC107828673, LOC107802933, LOC107815468, LOC107805805, LOC107827895, LOC107809533, TRNAY-GUA, LOC107760744, LOC107796641, LOC107782179, LOC107765817, LOC107813674, LOC107793183, LOC107789690, LOC107808220,
LOC107815548, LOC107771859, LOC107814082, LOC107759520, LOC107759180, LOC107803430, LOC107832079, LOC107791592, LOC107760822, LOC107786572, LOC107777013, LOC107809560, LOC107801803, LOC107787360, LOC107764014, LOC107790658, LOC107812621, LOC107779939, LOC107824202, LOC107818691, LOC107772068, LOC107809661, LOC107785214, LOC107783881, LOC107787084,
LOC107768184, LOC107770001, LOC107759993, LOC107764319, LOC107819610, LOC107794256, LOC107775548, LOC107790467, LOC107776282, LOC107805060, LOC107767539, LOC107761714, LOC107791570, TRNAL-UAG, LOC107814417, LOC107762391, LOC107760580, LOC107791835, LOC107788177, LOC107800320, LOC107771287, LOC107799016, LOC107807434, LOC107779750, LOC107773713,
LOC107815887, LOC107784562, LOC107785993, LOC107775775, LOC107768129, LOC107766138, LOC107776664, LOC107812133, LOC107783959, LOC107813178, LOC107766508, LOC107798502, LOC107817895, LOC107811490, LOC107803881, LOC107779981, LOC107817557, LOC107766468, LOC107790062, LOC107832789, LOC107826916, LOC107790746, LOC107822442, LOC107769880, LOC107820204,
LOC107808941, LOC107825880, LOC107772321, LOC107786390, LOC107764928, LOC107785037, LOC107831064, LOC107791245, LOC107815566, LOC107759041, LOC107821722, LOC107830083, LOC107765482, LOC107774286, LOC107789786, LOC107785390, LOC107825409, LOC107822306, LOC107803654, LOC107826369, LOC107784118, LOC107765537, LOC107765990, LOC107818544, LOC107807233,
LOC107798556, LOC107807014, LOC107775751, orf129d, LOC107784790, LOC107819417, LOC107828146, LOC107778853, LOC107759034, LOC107825064, LOC107786951, LOC107769879, LOC107760127, LOC107778019, LOC107819354, LOC107789225, LOC107795193, LOC107793898, LOC107780046, LOC107811116, LOC107796766, LOC107781410, LOC107779841, LOC107827859, LOC107792152,
LOC107771766, LOC107827678, LOC107809146, LOC107818292, LOC107806652, LOC107799887, LOC107783427, LOC107776461

Regulon: LOC107810730 targets
